Urate degradation in Yoonia ponticola

Class: Purine metabolism. Proteins placed by automatic annotation (unreviewed entries).

Other members. Genes: FHS72_001065 (A0A7W9BJ13)
